# Protein homeostasis > proteolysis > serine-type peptidase activities > S8-class protease (subtilisin) families > protease (SBT6.2)

Organism: Eragrostis curvula
Source: MapMan bin assignment (PLAZA 5.0)

Genes assigned to this bin (4):
EJB05_20321, EJB05_20346, EJB05_20347, EJB05_20353

Identifier: 19.4.2.1.7
Parent bin: Protein homeostasis > proteolysis > serine-type peptidase activities > S8-class protease (subtilisin) families
